Glycolate biosynthesis in Pseudomonas kribbensis

Class: Organic acid metabolism. Proteins placed by automatic annotation (unreviewed entries).

Sub-pathway: glycolate from 2-phosphoglycolate
Step 1 of 1: phosphoglycolate phosphatase (EC 3.1.3.18). Genes: DLD99_26125 (A0A345RWY4)
  2-phosphoglycolate + H2O = glycolate + phosphate [RHEA:14369]
